PH01001205G0030 targets
Phyllostachys heterocycla, PlantRegMap

Method: promoter motif matches that lie in conserved elements or pass the FunTFBS conservation filter

Targets with a functional binding site (FunTFBS) (308):
PH01000803G0410, PH01000734G0620, PH01000216G0610, PH01002237G0050, PH01001410G0220, PH01000121G1030, PH01000170G1250, PH01000797G0690, PH01000604G0700, PH01000759G0180, PH01000086G1530, PH01001681G0100, PH01001394G0330, PH01000508G0160, PH01001599G0160, PH01000711G0270, PH01002035G0320, PH01001281G0290, PH01000418G0440, PH01002246G0200, PH01001855G0140, PH01003289G0020, PH01003504G0190, PH01000235G0970, PH01000356G1080,
PH01002246G0050, PH01000637G0390, PH01000358G0440, PH01000032G2110, PH01000288G0820, PH01000000G0240, PH01000254G0440, PH01001577G0230, PH01000191G1450, PH01001472G0290, PH01002003G0270, PH01000070G0060, PH01000846G0010, PH01000641G0480, PH01000898G0240, PH01002203G0160, PH01000969G0350, PH01005108G0050, PH01000155G1030, PH01000238G0530, PH01000023G0490, PH01000070G1270, PH01000020G2230, PH01000693G0710, PH01007061G0020,
PH01000266G0920, PH01000130G0720, PH01000448G0420, PH01000037G1270, PH01000082G0020, PH01001161G0310, PH01001827G0140, PH01000162G0860, PH01001088G0480, PH01000507G0150, PH01000885G0530, PH01000025G1600, PH01000656G0670, PH01000507G0160, PH01001400G0020, PH01000277G0690, PH01000750G0210, PH01000382G0560, PH01002860G0170, PH01000778G0130, PH01001527G0140, PH01003380G0040, PH01002938G0140, PH01002767G0210, PH01003280G0040,
PH01000183G0640, PH01000957G0670, PH01001903G0020, PH01001261G0560, PH01001737G0100, PH01001059G0350, PH01004640G0020, PH01000510G0070, PH01003153G0130, PH01000065G0880, PH01000788G0540, PH01002592G0270, PH01002764G0170, PH01006598G0020, PH01000444G0090, PH01000191G1280, PH01004857G0110, PH01000012G0160, PH01000778G0770, PH01000195G1160, PH01003473G0080, PH01001972G0360, PH01000882G0150, PH01000525G0560, PH01001125G0410,
PH01000026G0880, PH01000301G0750, PH01000008G2090, PH01000560G0640, PH01004868G0110, PH01000303G0960, PH01001619G0100, PH01000216G0590, PH01000072G1020, PH01002367G0010, PH01000019G0030, PH01004134G0130, PH01001026G0300, PH01000023G1810, PH01000094G0910, PH01000862G0270, PH01000022G1820, PH01001372G0320, PH01000932G0110, PH01000001G4890, PH01000810G0580, PH01000297G0640, PH01003505G0080, PH01002959G0140, PH01000298G0530,
PH01000244G0520, PH01000014G1060, PH01000801G0690, PH01001785G0100, PH01001514G0070, PH01000339G0810, PH01002840G0120, PH01000143G1390, PH01002232G0080, PH01000426G0190, PH01005485G0110, PH01000068G0080, PH01000281G0780, PH01000885G0520, PH01000012G0150, PH01000829G0430, PH01000499G0070, PH01003060G0200, PH01000018G0850, PH01000762G0290, PH01000393G0170, PH01002452G0120, PH01000008G1510, PH01000084G1400, PH01003832G0100,
PH01000041G0400, PH01000299G0610, PH01000328G0890, PH01001976G0230, PH01001387G0440, PH01000273G0960, PH01004323G0090, PH01000217G0880, PH01000309G0650, PH01001603G0360, PH01005277G0030, PH01000332G1010, PH01003828G0130, PH01001064G0420, PH01000001G3120, PH01007365G0020, PH01003526G0040, PH01000216G0620, PH01001340G0500, PH01001156G0580, PH01004130G0110, PH01000002G0130, PH01001401G0380, PH01000352G1030, PH01000007G2920,
PH01002083G0210, PH01002440G0130, PH01000020G1300, PH01003187G0090, PH01002144G0260, PH01002699G0200, PH01000165G0770, PH01002823G0250, PH01001896G0350, PH01001025G0190, PH01001299G0350, PH01002854G0020, PH01000184G1090, PH01000055G1540, PH01001114G0220, PH01004002G0170, PH01000086G1460, PH01000376G0430, PH01000378G0150, PH01000365G0570, PH01000210G1030, PH01000505G0670, PH01004029G0130, PH01000362G1120, PH01001364G0210,
PH01000230G0020, PH01002656G0030, PH01000935G0770, PH01000456G0930, PH01001510G0340, PH01000019G1900, PH01002976G0070, PH01000922G0680, PH01000585G0220, PH01001621G0330, PH01001067G0320, PH01002393G0130, PH01000097G0170, PH01000558G0030, PH01000109G0800, PH01003334G0180, PH01001382G0040, PH01003160G0100, PH01000326G0720, PH01000184G1100, PH01000913G0050, PH01001260G0210, PH01000424G0150, PH01001294G0500, PH01000381G0260,
PH01002512G0320, PH01001621G0320, PH01000069G0750, PH01002101G0340, PH01000649G0100, PH01001875G0190, PH01000286G0140, PH01000229G0800, PH01000222G0030, PH01000965G0180, PH01001295G0520, PH01004940G0110, PH01004449G0050, PH01001983G0140, PH01001908G0090, PH01004793G0070, PH01000068G0760, PH01003832G0110, PH01003092G0290, PH01001262G0280, PH01000770G0720, PH01002736G0170, PH01000193G1250, PH01003874G0020, PH01001232G0250,
PH01000282G1230, PH01001672G0330, PH01000356G0360, PH01000603G0840, PH01000538G0100, PH01001710G0310, PH01000164G1140, PH01000525G0570, PH01003793G0230, PH01000985G0370, PH01001601G0310, PH01004668G0050, PH01001842G0020, PH01000071G0210, PH01002561G0250, PH01000433G0880, PH01000822G0550, PH01000099G1070, PH01000100G1500, PH01003722G0100, PH01000140G0390, PH01001690G0200, PH01000365G1000, PH01001961G0060, PH01002396G0010,
PH01003367G0200, PH01000199G0110, PH01002472G0200, PH01000026G1630, PH01005591G0050, PH01000866G0120, PH01001082G0140, PH01000733G0760, PH01000229G1370, PH01000129G0530, PH01004825G0030, PH01000570G0480, PH01000256G0990, PH01003159G0060, PH01004923G0080, PH01000658G0350, PH01000618G0900, PH01001817G0130, PH01004501G0060, PH01002242G0280, PH01000912G0430, PH01000885G0070, PH01001811G0060, PH01001425G0120, PH01000947G0270,
PH01001686G0330, PH01000421G0730, PH01001493G0340, PH01007191G0040, PH01000090G1720, PH01001385G0280, PH01001358G0390, PH01000770G0710

Targets with a motif in a conserved element (676):
PH01000953G0380, PH01000005G2890, PH01000855G0170, PH01000297G0620, PH01000353G1140, PH01000010G1120, PH01005559G0080, PH01000015G2600, PH01002763G0120, PH01003704G0140, PH01002726G0110, PH01000813G0530, PH01001470G0190, PH01000488G0690, PH01000429G1070, PH01000036G1140, PH01000006G2680, PH01004029G0140, PH01001761G0340, PH01000804G0260, PH01005830G0010, PH01000323G0970, PH01000353G0020, PH01003704G0130, PH01000212G0840,
PH01003232G0130, PH01000394G0500, PH01000353G0680, PH01000344G0180, PH01000320G0920, PH01000606G0880, PH01004799G0080, PH01000006G1030, PH01001405G0460, PH01000510G0080, PH01004926G0040, PH01001331G0500, PH01002187G0270, PH01000062G0610, PH01000494G0890, PH01000422G0490, PH01001502G0450, PH01001060G0310, PH01000490G0040, PH01000510G0680, PH01002251G0030, PH01005139G0110, PH01000001G1300, PH01000101G1030, PH01000175G0990,
PH01004098G0010, PH01002296G0270, PH01000038G1340, PH01000581G0370, PH01000543G0330, PH01000024G1530, PH01000056G1370, PH01000070G1810, PH01000041G0960, PH01000207G0690, PH01002070G0120, PH01000891G0640, PH01000112G1050, PH01000595G0350, PH01000119G0500, PH01000026G0030, PH01002104G0290, PH01000302G0750, PH01000543G0050, PH01000349G0130, PH01000664G0700, PH01001640G0200, PH01000255G0920, PH01001455G0050, PH01000567G0300,
PH01002557G0120, PH01000897G0530, PH01000357G1080, PH01000791G0370, PH01000098G0690, PH01000267G0950, PH01000653G0470, PH01003574G0160, PH01001459G0090, PH01003243G0100, PH01000568G0020, PH01000006G0880, PH01001287G0430, PH01000802G0120, PH01000038G1330, PH01000002G3170, PH01001281G0080, PH01002012G0190, PH01000056G1590, PH01001237G0250, PH01000790G0620, PH01001109G0470, PH01001251G0190, PH01000683G0020, PH01000974G0600,
PH01000915G0680, PH01000038G2100, PH01000085G0420, PH01003555G0190, PH01001188G0360, PH01000430G0520, PH01000690G0740, PH01000392G0510, PH01003941G0120, PH01000585G0690, PH01002784G0250, PH01001686G0270, PH01000292G0580, PH01001431G0050, PH01002188G0320, PH01000009G2810, PH01002849G0030, PH01000302G0760, PH01001065G0060, PH01000071G1220, PH01000449G0030, PH01000192G0180, PH01000708G0320, PH01000583G0630, PH01000595G0420,
PH01000853G0250, PH01000483G0330, PH01001483G0060, PH01001133G0100, PH01002611G0160, PH01000363G0270, PH01000229G0460, PH01000679G0760, PH01001523G0130, PH01000497G0700, PH01000020G1650, PH01001281G0090, PH01000185G0920, PH01001858G0020, PH01000775G0560, PH01006686G0010, PH01003457G0030, PH01000004G1210, PH01000128G0540, PH01000464G0120, PH01000648G0310, PH01002324G0120, PH01001293G0290, PH01003916G0010, PH01003988G0090,
PH01001038G0580, PH01002424G0260, PH01004564G0080, PH01000376G0420, PH01001624G0310, PH01002699G0070, PH01003715G0100, PH01000551G0810, PH01000974G0460, PH01000024G1560, PH01001051G0170, PH01001450G0440, PH01005389G0010, PH01000690G0410, PH01002606G0150, PH01001343G0440, PH01005496G0070, PH01000244G0440, PH01003663G0210, PH01002350G0160, PH01000019G2510, PH01001990G0350, PH01000029G0660, PH01000439G0320, PH01000155G1560,
PH01000356G0350, PH01001030G0380, PH01000056G0430, PH01000356G0720, PH01002076G0030, PH01000205G0600, PH01004803G0050, PH01000333G0660, PH01000036G0260, PH01000505G0760, PH01006890G0020, PH01000010G0730, PH01003357G0100, PH01002335G0340, PH01000026G0870, PH01001197G0140, PH01000426G1050, PH01000068G0070, PH01001058G0600, PH01005189G0120, PH01001274G0080, PH01000234G1040, PH01000012G1930, PH01000465G0670, PH01000009G0530,
PH01000532G0350, PH01001487G0030, PH01001487G0440, PH01001262G0210, PH01000055G0980, PH01002734G0090, PH01001026G0450, PH01000181G0350, PH01000529G0140, PH01002076G0020, PH01000164G0220, PH01000058G1000, PH01000562G0230, PH01000710G0790, PH01002597G0150, PH01000915G0040, PH01000598G0320, PH01000363G0560, PH01001542G0170, PH01000060G0800, PH01000008G3130, PH01000437G0280, PH01001209G0530, PH01000274G0230, PH01000390G0450,
PH01000957G0440, PH01003889G0110, PH01001053G0050, PH01005842G0030, PH01000105G0910, PH01001603G0300, PH01001821G0140, PH01000359G0880, PH01000015G0080, PH01000068G1390, PH01002153G0330, PH01000327G0660, PH01000457G0580, PH01000244G1210, PH01003626G0090, PH01001173G0360, PH01000078G0620, PH01004770G0130, PH01000261G0580, PH01001878G0010, PH01000277G0430, PH01000124G0660, PH01000020G1340, PH01000828G0160, PH01000696G0310,
PH01003100G0090, PH01000226G0990, PH01001213G0550, PH01003918G0070, PH01003062G0130, PH01002126G0150, PH01002639G0010, PH01001288G0020, PH01006153G0020, PH01000549G0330, PH01000825G0670, PH01000053G2340, PH01000408G0110, PH01000520G0330, PH01003734G0070, PH01000332G0950, PH01001210G0520, PH01001146G0360, PH01004134G0080, PH01000019G0480, PH01004944G0070, PH01001385G0290, PH01002861G0060, PH01001181G0310, PH01000463G0340,
PH01000314G0220, PH01000461G0050, PH01005899G0040, PH01000556G0330, PH01002263G0220, PH01001174G0310, PH01000617G0250, PH01001074G0010, PH01001038G0400, PH01000086G0840, PH01000055G0870, PH01002803G0230, PH01001299G0500, PH01000298G0330, PH01000391G0850, PH01002508G0110, PH01002753G0170, PH01000339G0200, PH01003768G0080, PH01000781G0690, PH01000685G0110, PH01003169G0040, PH01001739G0240, PH01001737G0160, PH01000215G1180,
PH01000181G0700, PH01000279G0220, PH01000021G0060, PH01000272G0710, PH01001944G0100, PH01001939G0270, PH01000292G1290, PH01000028G0160, PH01000103G1450, PH01000251G1020, PH01000281G0410, PH01001439G0390, PH01000138G1180, PH01000407G0060, PH01002919G0180, PH01003535G0210, PH01002661G0240, PH01000809G0020, PH01000214G0600, PH01001146G0230, PH01000508G0150, PH01002325G0280, PH01001528G0280, PH01000692G0690, PH01000570G0850,
PH01000364G1140, PH01001037G0090, PH01005876G0050, PH01001113G0210, PH01000070G1490, PH01001206G0010, PH01000000G6470, PH01001681G0010, PH01000020G1620, PH01001230G0370, PH01000454G0450, PH01000855G0180, PH01000299G0140, PH01003362G0140, PH01000585G0750, PH01000395G0560, PH01001411G0320, PH01002002G0220, PH01000211G0760, PH01003760G0070, PH01000032G1420, PH01000901G0610, PH01001111G0310, PH01004295G0090, PH01000335G0480,
PH01002132G0040, PH01000348G0840, PH01004618G0130, PH01000887G0460, PH01000614G0160, PH01000890G0750, PH01005781G0020, PH01001609G0220, PH01000157G1300, PH01006649G0050, PH01000048G1300, PH01000966G0400, PH01001030G0210, PH01001592G0080, PH01000068G0590, PH01001314G0550, PH01000135G0980, PH01000003G0400, PH01005076G0020, PH01001409G0360, PH01000023G0480, PH01002495G0180, PH01000818G0250, PH01000637G0310, PH01001401G0340,
PH01000844G0620, PH01000795G0710, PH01000732G0110, PH01001737G0170, PH01000734G0710, PH01000442G0350, PH01000390G0720, PH01000242G0790, PH01000725G0030, PH01001970G0310, PH01000319G0230, PH01000417G1120, PH01002895G0130, PH01000915G0690, PH01001283G0360, PH01003316G0140, PH01000043G2130, PH01000332G0520, PH01001343G0320, PH01003005G0260, PH01000139G0430, PH01000578G0740, PH01003515G0070, PH01000367G0330, PH01000960G0350,
PH01000787G0760, PH01001170G0240, PH01001565G0300, PH01002584G0270, PH01003018G0150, PH01000036G2040, PH01000510G0710, PH01000046G0970, PH01001490G0300, PH01000138G1000, PH01001407G0460, PH01000591G0800, PH01000584G0320, PH01000489G0260, PH01006649G0060, PH01002498G0210, PH01000284G0980, PH01001590G0300, PH01003739G0070, PH01000003G0840, PH01000158G0530, PH01000138G0560, PH01002931G0060, PH01000450G1000, PH01002437G0030,
PH01000284G0970, PH01000122G0710, PH01001803G0260, PH01001034G0180, PH01001857G0160, PH01002103G0350, PH01000360G0780, PH01000048G1310, PH01000023G0560, PH01000322G1080, PH01000784G0180, PH01001634G0130, PH01000062G0620, PH01003137G0160, PH01000014G0960, PH01002673G0160, PH01000473G0160, PH01000302G0250, PH01001512G0160, PH01000170G1350, PH01000243G0010, PH01000207G0780, PH01003840G0160, PH01000007G1750, PH01003798G0070,
PH01000017G0440, PH01000766G0500, PH01001494G0180, PH01000554G0550, PH01000460G0750, PH01000064G1240, PH01005214G0090, PH01000374G0620, PH01000339G0160, PH01004133G0080, PH01000045G1570, PH01000716G0300, PH01003070G0080, PH01005876G0060, PH01001822G0090, PH01000184G0550, PH01002686G0170, PH01001127G0450, PH01002495G0170, PH01003451G0250, PH01001260G0160, PH01000047G0130, PH01000531G0740, PH01001936G0100, PH01001197G0530,
PH01000353G0900, PH01001260G0170, PH01000750G0710, PH01000003G1880, PH01004200G0040, PH01000416G0640, PH01001166G0210, PH01000254G0720, PH01000117G0120, PH01000005G2920, PH01001255G0590, PH01000020G2190, PH01000006G3570, PH01000046G0160, PH01000158G0630, PH01000958G0240, PH01000057G0510, PH01003023G0020, PH01003664G0130, PH01002055G0300, PH01001181G0320, PH01003111G0210, PH01000054G1240, PH01000439G1090, PH01000339G0970,
PH01000041G1330, PH01001099G0510, PH01000872G0280, PH01000262G0290, PH01000708G0590, PH01000546G0950, PH01000076G0060, PH01000000G2820, PH01006927G0010, PH01000031G1430, PH01000059G1120, PH01002317G0050, PH01003794G0210, PH01000465G0850, PH01001295G0420, PH01000045G0160, PH01003380G0080, PH01000010G3080, PH01000004G3640, PH01000543G0340, PH01003580G0020, PH01000161G0740, PH01000030G0070, PH01005486G0040, PH01000047G0810,
PH01000036G2080, PH01000416G1010, PH01000497G0760, PH01000020G1330, PH01000098G0490, PH01000276G0150, PH01000090G0900, PH01000018G0750, PH01004200G0090, PH01002784G0150, PH01000160G1200, PH01002528G0290, PH01000058G0460, PH01002550G0120, PH01002030G0110, PH01001050G0370, PH01000111G1290, PH01001922G0010, PH01000750G0220, PH01000606G0020, PH01002491G0180, PH01000001G3470, PH01002255G0400, PH01000164G0470, PH01000188G1090,
PH01000035G1640, PH01004019G0110, PH01000778G0010, PH01000174G1280, PH01000352G1120, PH01001528G0270, PH01000271G0440, PH01000077G1210, PH01001182G0420, PH01000855G0290, PH01000604G0710, PH01001430G0250, PH01001920G0050, PH01001281G0100, PH01000157G1470, PH01000332G1000, PH01000462G0320, PH01000753G0550, PH01002257G0180, PH01000646G0070, PH01000158G0060, PH01000054G1720, PH01000329G0980, PH01008016G0020, PH01000817G0620,
PH01000305G0590, PH01000740G0600, PH01000251G0200, PH01000414G0740, PH01000139G0410, PH01004012G0050, PH01000386G0730, PH01000243G0160, PH01001507G0330, PH01002036G0170, PH01002557G0090, PH01002971G0240, PH01000464G0130, PH01000426G1080, PH01000064G0890, PH01000036G2090, PH01000274G0410, PH01001122G0410, PH01000871G0550, PH01004868G0120, PH01000055G1400, PH01000477G0160, PH01000038G2210, PH01002353G0020, PH01002000G0040,
PH01001358G0530, PH01000183G0150, PH01001339G0120, PH01001021G0380, PH01003299G0150, PH01000370G1030, PH01003070G0070, PH01000397G0970, PH01000595G0510, PH01000254G0570, PH01006279G0030, PH01000672G0750, PH01004732G0020, PH01000017G0070, PH01000640G0730, PH01000721G0350, PH01002041G0200, PH01000227G0350, PH01002866G0100, PH01000001G0190, PH01000957G0560, PH01004502G0160, PH01003291G0100, PH01001679G0360, PH01000784G0170,
PH01000666G0100, PH01000487G0730, PH01000003G3120, PH01000468G1050, PH01001245G0310, PH01000337G0100, PH01000024G0250, PH01003234G0010, PH01004966G0010, PH01002263G0230, PH01000013G1020, PH01000055G2050, PH01000300G0110, PH01001229G0470, PH01002335G0200, PH01000157G1170, PH01000675G0120, PH01002871G0120, PH01000028G0260, PH01001554G0310, PH01003082G0030, PH01000203G0300, PH01004855G0080, PH01000038G0110, PH01004004G0130,
PH01009178G0010, PH01000903G0470, PH01000226G0840, PH01000781G0750, PH01004795G0040, PH01000361G0870, PH01001173G0190, PH01001669G0150, PH01001897G0050, PH01000035G2390, PH01000130G1610, PH01000932G0720, PH01000164G1380, PH01001046G0340, PH01003342G0070, PH01000009G0360, PH01002067G0130, PH01000743G0490, PH01000265G1130, PH01002369G0040, PH01000039G1720, PH01000083G1580, PH01000117G0110, PH01000449G0040, PH01000242G0340,
PH01000056G0640
